L-leucine biosynthesis in Leucosporidium creatinivorum

Class: Amino-acid biosynthesis. Proteins placed by automatic annotation (unreviewed entries).

Sub-pathway: L-leucine from 3-methyl-2-oxobutanoate
Step 2 of 4: 3-isopropylmalate dehydratase (EC 4.2.1.33). Genes: BCR35DRAFT_289750 (A0A1Y2FRW3)
  (2R,3S)-3-isopropylmalate = (2S)-2-isopropylmalate [RHEA:32287]
Step 3 of 4: 3-isopropylmalate dehydrogenase (EC 1.1.1.85). Genes: BCR35DRAFT_274922 (A0A1Y2G4A7)
  (2R,3S)-3-isopropylmalate + NAD(+) = 4-methyl-2-oxopentanoate + CO2 + NADH [RHEA:32271]
